Fatty acid biosynthesis in Meridianimarinicoccus roseus

Class: Lipid metabolism. Proteins placed by automatic annotation (unreviewed entries).

Member: enoyl-[acyl-carrier-protein] reductase (NADH) (EC 1.3.1.9). Genes: DKT77_17755 (A0A2V2L7F2), DKT77_08745 (A0A2V2LCF3), DKT77_07180 (A0A2V2LDV4), DKT77_02180 (A0A2V2LFE3)
  a 2,3-saturated acyl-[ACP] + NAD(+) = a (2E)-enoyl-[ACP] + NADH + H(+) [RHEA:10240]
Member: beta-ketoacyl-[acyl-carrier-protein] synthase III (EC 2.3.1.180). Genes: fabH (DKT77_05930, A0A2V2LM69)
  malonyl-[ACP] + acetyl-CoA + H(+) = 3-oxobutanoyl-[ACP] + CO2 + CoA [RHEA:12080]
Member: 3-hydroxyacyl-[acyl-carrier-protein] dehydratase (EC 4.2.1.59). Genes: DKT77_07190 (A0A2V2LI52)
  a (3R)-hydroxyacyl-[ACP] = a (2E)-enoyl-[ACP] + H2O [RHEA:13097]
Member: 3-oxoacyl-[acyl-carrier-protein] reductase (EC 1.1.1.100). Genes: fabG (DKT77_05895, A0A2V2LNY9)
  a (3R)-hydroxyacyl-[ACP] + NADP(+) = a 3-oxoacyl-[ACP] + NADPH + H(+) [RHEA:17397]
Member: beta-ketoacyl-[acyl-carrier-protein] synthase I (EC 2.3.1.41); beta-ketoacyl-[acyl-carrier-protein] synthase II (EC 2.3.1.179). Genes: fabF (DKT77_08980, A0A2V2LC79)
  a fatty acyl-[ACP] + malonyl-[ACP] + H(+) = a 3-oxoacyl-[ACP] + holo-[ACP] + CO2 [RHEA:22836]
  (9Z)-hexadecenoyl-[ACP] + malonyl-[ACP] + H(+) = 3-oxo-(11Z)-octadecenoyl-[ACP] + holo-[ACP] + CO2 [RHEA:55040]
Other members. Genes: acpP (DKT77_05900, A0A2V2LIK1), accB (DKT77_06180, A0A2V2LP46)
